LPS core biosynthesis in Pseudobythopirellula maris

Class: Bacterial outer membrane biogenesis. Proteins placed by automatic annotation (unreviewed entries).

Member: lipid IVA 3-deoxy-D-manno-octulosonic acid transferase (EC 2.4.99.12). Genes: waaA (Mal64_28650, A0A5C5ZJV1)
  lipid IVA (E. coli) + CMP-3-deoxy-beta-D-manno-octulosonate = alpha-Kdo-(2->6)-lipid IVA (E. coli) + CMP + H(+) [RHEA:28066]
